Gut microbiome atlas model msp_1435: Pyruvate metabolism
Organism: unclassified Clostridiales 2 (metagenomic species pangenome msp_1435)
5 reactions.
The model file names no subsystems; reactions are grouped by the subsystem or pathway that their identifiers have in BiGG, VMH, KEGG or MetaCyc, so a group may be only a fragment of its pathway.

1. (S)-lactaldehyde:NAD+ oxidoreductase, EC 1.2.1.21, 1.2.1.22
   H2O + NAD + L-Lactaldehyde => NADH + 2 H+ + L-Lactate  (cytosol)

2. (S)-Lactate:ferricytochrome-c 2-oxidoreductase, EC 1.1.2.3
   2 Cytochrome c3+ + L-Lactate => Pyruvate + 2 H+ + 2 Cytochrome c2+  (cytosol)

3. Acetyl-CoA:formate C-acetyltransferase, EC 2.3.1.54
   CoA + Pyruvate => Acetyl-CoA + Formate  (cytosol)

4. S-(2-Hydroxyacyl)glutathione hydrolase, EC 3.1.2.6
   H2O + (R)-S-Lactoylglutathione => GSH + H+ + D-Lactate  (cytosol)

5. NTP:pyruvate O2-phosphotransferase, EC 2.7.1.40
   Phosphoenolpyruvate + NDP => Pyruvate + NTP  (cytosol)